Guanine degradation in Manacus vitellinus

Class: Purine metabolism. Proteins placed by automatic annotation (unreviewed entries).

Sub-pathway: xanthine from guanine
Step 1 of 1: guanine deaminase (EC 3.5.4.3). Genes: N305_12179 (A0A093QFZ3)
  guanine + H2O + H(+) = xanthine + NH4(+) [RHEA:14665]
